A KEGG organism pathway
Organism: Glycine soja (wild soybean) (Eukaryotes > Plants > Eudicots > Pea family)
The steps and any description are KEGG's general ones. This genome's genes are matched to them by orthology.

Reaction sequence 1:
Step 1: Sulfate <=> Adenylyl sulfate. ATP + Sulfate <=> Diphosphate + Adenylyl sulfate (R00529, EC 2.7.7.4). Catalysed by 3'-phosphoadenosine 5'-phosphosulfate synthase: 114370762, 114382526, 114402786.
Step 2: Adenylyl sulfate => Sulfite. AMP + Sulfite + Glutathione disulfide <=> Adenylyl sulfate + 2 Glutathione (R05717, EC 1.8.4.9). Catalysed by adenylyl-sulfate reductase (glutathione): 114367269, 114387349, 114420178.
Step 3: Sulfite <=> Hydrogen sulfide. Hydrogen sulfide + 6 Oxidized ferredoxin + 3 H2O <=> Sulfite + 6 Reduced ferredoxin + 6 H+ (R00859, EC 1.8.7.1). Catalysed by sulfite reductase (ferredoxin): 114374228, 114379614.

Reaction sequence 2:
Step 1: L-Serine => O-Acetyl-L-serine. L-Serine + Acetyl-CoA <=> O-Acetyl-L-serine + CoA (R00586, EC 2.3.1.30). Catalysed by serine O-acetyltransferase: 114373705, 114381026, 114384450, 114389639, 114389731, 114391684, 114396321, 114403099, 114418535, 114419310, 114423507.
Step 2: O-Acetyl-L-serine + Hydrogen sulfide => L-Cysteine. O-Acetyl-L-serine + Hydrogen sulfide <=> L-Cysteine + Acetate (R00897, EC 2.5.1.47). Catalysed by cysteine synthase: 114367732, 114372134, 114372547, OAS-TL1 (114376109), 114382935, 114388455, 114389257, 114400543, 114402533, 114402534, 114403265, 114407675, 114419630; L-3-cyanoalanine synthase/ cysteine synthase: 114397550, 114425218.

Further reactions:
Adenylyl sulfate => 3'-Phosphoadenylyl sulfate. ATP + Adenylyl sulfate <=> ADP + 3'-Phosphoadenylyl sulfate (R00509, EC 2.7.1.25). Catalysed by adenylylsulfate kinase: 114375947, 114389203, 114391392, 114398425, 114412479; 3'-phosphoadenosine 5'-phosphosulfate synthase: 114370762, 114382526, 114402786.
Sulfate <=> Adenylyl sulfate. ADP + Sulfate <=> Orthophosphate + Adenylyl sulfate (R00530, EC 2.7.7.5). Catalysed by sulfate adenylyltransferase (ADP) / adenylylsulfatase: 114374327.
Adenylyl sulfate => Sulfate. Adenylyl sulfate + H2O <=> AMP + Sulfate (R00531, EC 3.6.2.1). Catalysed by sulfate adenylyltransferase (ADP) / adenylylsulfatase: 114374327.
3'-Phosphoadenylyl sulfate => Adenylyl sulfate. 3'-Phosphoadenylyl sulfate + H2O <=> Adenylyl sulfate + Orthophosphate (R00508, EC 3.1.3.7). Catalysed by 3'(2'), 5'-bisphosphate nucleotidase: 114376875, 114377217, 114378479, 114386516, 114388730, 114416906, 114419497; 3'(2'), 5'-bisphosphate nucleotidase / inositol polyphosphate 1-phosphatase: 114412686, 114421496.
Sulfite => Sulfate. Sulfite + Oxygen + H2O <=> Sulfate + Hydrogen peroxide (R00533, EC 1.8.3.1). Catalysed by sulfite oxidase: 114400288, 114411127.
O-Succinyl-L-homoserine + Hydrogen sulfide => Succinate + L-Homocysteine. O-Succinyl-L-homoserine + Hydrogen sulfide <=> L-Homocysteine + Succinate (R01288, EC 2.5.1.48). Catalysed by cystathionine gamma-synthase: 114396266, 114425085.
S-Sulfanylglutathione => Sulfite. S-Sulfanylglutathione + Oxygen + H2O <=> Glutathione + Sulfite (R08678, EC 1.13.11.18). Catalysed by sulfur dioxygenase: 114376901, 114386229.
Methanethiol => Hydrogen sulfide. Methanethiol + Oxygen + H2O <=> Hydrogen sulfide + Formaldehyde + Hydrogen peroxide (R01851, EC 1.8.3.4). Catalysed by methanethiol oxidase: 114382095, 114395906, 114412869, 114421643.
Thiosulfate => Sulfite. Thiosulfate + Cyanide ion <=> Sulfite + Thiocyanate (R01931, EC 2.8.1.1). Catalysed by thiosulfate/3-mercaptopyruvate sulfurtransferase: 114388295, 114422089.

The pathway described above: Sulfur metabolism - Glycine soja (wild soybean)
KEGG pathway gsj00920
Class: Metabolism > Energy metabolism

Sulfur is an essential element for life and the metabolism of organic sulfur compounds plays an important role in the global sulfur cycle. Sulfur occurs in various oxidation states ranging from +6 in sulfate to -2 in sulfide (H2S). Sulfate reduction can occur in both an energy consuming assimilatory pathway and an energy producing dissimilatory pathway. The assimilatory pathway, which is found in a wide range of organisms, produces reduced sulfur compounds for the biosynthesis of S-containing amino acids and does not lead to direct excretion of sulfide. In the dissimilatory pathway, which is restricted to obligatory anaerobic bacterial and archaeal lineages, sulfate (or sulfur) is the terminal electron acceptor of the respiratory chain producing large quantities of inorganic sulfide. Both pathways start from the activation of sulfate by reaction with ATP to form adenylyl sulfate (APS). In the assimilatory pathway APS is converted to 3'-phosphoadenylyl sulfate (PAPS) and then reduced to sulfite, and sulfite is further reduced to sulfide by the assimilatory sulfite reductase. In the dissimilatory pathway APS is directly reduced to sulfite, and sulfite is further reduced to sulfide by the dissimilatory sulfite reductase. The capacity for oxidation of sulfur is quite widespread among bacteria and archaea, comprising phototrophs and chemolithoautotrophs. The SOX (sulfur-oxidation) system is a well-known sulfur oxidation pathway and is found in both photosynthetic and non-photosynthetic sulfur-oxidizing bacteria. Green sulfur bacteria and purple sulfur bacteria carry out anoxygenic photosynthesis with reduced sulfur compounds such as sulfide and elemental sulfur, as well as thiosulfate (in some species with the SOX system), as the electron donor for photoautotrophic growth. In some chemolithoautotrophic sulfur oxidizers (such as Thiobacillus denitrificans), it has been suggested that dissimilatory sulfur reduction enzymes operate in the reverse direction, forming a sulfur oxidation pathway from sulfite to APS and then to sulfate.

Modules complete in this genome:
Cysteine biosynthesis, serine => cysteine (M00021)
Assimilatory sulfate reduction, plants, sulfate => H2S (M00987)
